Gut microbiome atlas model msp_0937: Glycolysis / Gluconeogenesis
Organism: unclassified Sutterellaceae (metagenomic species pangenome msp_0937)
15 reactions.
The model file names no subsystems; reactions are grouped by the subsystem or pathway that their identifiers have in BiGG, VMH, KEGG or MetaCyc, so a group may be only a fragment of its pathway.

reaction | equation | compartment | EC | gene rule | PMID
rxn00247: ATP:oxaloacetate carboxy-lyase (transphosphorylating) | ATP + Oxaloacetate + H+ -> ADP + CO2 + Phosphoenolpyruvate | cytosol | 4.1.1.49 | - | -
rxn00148: ATP:pyruvate O2-phosphotransferase | ADP + Phosphoenolpyruvate -> ATP + Pyruvate | cytosol | 2.7.1.40 | - | -
rxn00011: pyruvate:thiamin diphosphate acetaldehydetransferase | Pyruvate + TPP + H+ -> CO2 + 2-Hydroxyethyl-ThPP | cytosol | 1.2.4.1, 2.2.1.6, 4.1.1.1 | - | -
rxn13974: pyruvate:ferredoxin 2-oxidoreductase (CoA-acetylating) | CoA + Pyruvate + 2 Oxidizedferredoxin -> CO2 + Acetyl-CoA + 2 H+ + 2 Reducedferredoxin | cytosol | 1.2.7.1 | - | -
rxn00459: 2-Phospho-D-glycerate hydro-lyase | 2-Phospho-D-glycerate <-> H2O + Phosphoenolpyruvate | cytosol | 4.2.1.11 | - | -
rxn00543: Ethanol:NAD+ oxidoreductase | NAD + Ethanol <-> NADH + H+ + Acetaldehyde | cytosol | 1.1.1.1, 1.1.1.71 | - | -
rxn00506: Acetaldehyde:NAD+ oxidoreductase | H2O + NAD + Acetaldehyde -> NADH + Acetate + 2 H+ | cytosol | 1.2.1.3, 1.2.1.5 | - | -
rxn00175: Acetate:CoA ligase (AMP-forming) | ATP + CoA + Acetate + H+ -> PPi + AMP + Acetyl-CoA | cytosol | 6.2.1.1 | - | -
rxn00704: alpha-D-Glucose 1-phosphate 1,6-phosphomutase | Glucose-1-phosphate <-> D-glucose-6-phosphate | cytosol | 5.4.2.2, 5.4.2.5 | - | -
rxn01977: alpha-D-Glucose 6-phosphate ketol-isomerase | D-glucose-6-phosphate <-> beta-D-Glucose 6-phosphate | cytosol | 5.1.3.15, 5.3.1.9 | - | -
rxn02380: beta-D-Glucose 6-phosphate ketol-isomerase | beta-D-Glucose 6-phosphate <-> D-fructose-6-phosphate | cytosol | 5.3.1.9 | - | -
rxn00747: D-Glyceraldehyde-3-phosphate ketol-isomerase | Glyceraldehyde3-phosphate <-> Glycerone-phosphate | cytosol | 5.3.1.1 | - | -
rxn00781: D-Glyceraldehyde-3-phosphate:NAD+ oxidoreductase(phosphorylating) | NAD + Phosphate + Glyceraldehyde3-phosphate <-> NADH + 1,3-Bisphospho-D-glycerate | cytosol | 1.2.1.12, 1.2.1.13, 1.2.1.59 | - | -
rxn01100: ATP:3-phospho-D-glycerate 1-phosphotransferase | ADP + 1,3-Bisphospho-D-glycerate -> ATP + H+ + 3-Phosphoglycerate | cytosol | 2.7.2.3 | - | -
rxn01106: 2-Phospho-D-glycerate 2,3-phosphomutase | 2-Phospho-D-glycerate <-> 3-Phosphoglycerate | cytosol | 5.4.2.1, 5.4.2.4 | - | -